2-deoxy-D-ribose 1-phosphate degradation in Mycoplasma leachii PG50

Class: Carbohydrate degradation. Proteins placed by automatic annotation (unreviewed entries).

Sub-pathway: D-glyceraldehyde 3-phosphate and acetaldehyde from 2-deoxy-alpha-D-ribose 1-phosphate
Step 2 of 2: deoxyribose-phosphate aldolase (EC 4.1.2.4). Genes: deoC (MSB_A0786, E4PSI8)
  2-deoxy-D-ribose 5-phosphate = D-glyceraldehyde 3-phosphate + acetaldehyde [RHEA:12821]
